One subsystem of EMBL GEMs Nitratireductor indicus C115, a genome-scale metabolic model of Nitratireductor indicus C115: 19 reactions and 29 genes.
The model file names no subsystems; reactions are grouped by the subsystem or pathway that their identifiers have in BiGG, VMH, KEGG or MetaCyc, so a group may be only a fragment of its pathway.

1. 3-deoxy-D-arabino-heptulosonate 7-phosphate synthetase, EC 2.5.1.54
   D-Erythrose 4-phosphate + H2O + Phosphoenolpyruvate -> 2-Dehydro-3-deoxy-D-arabino-heptonate 7-phosphate + Phosphate  (cytosol)
   Genes: WP_009755927.1

2. 3-dehydroquinate synthase, EC 4.2.3.4
   2-Dehydro-3-deoxy-D-arabino-heptonate 7-phosphate -> 3-Dehydroquinate + Phosphate  (cytosol)
   Genes: WP_009450792.1

3. 3-dehydroquinate dehydratase, irreversible, EC 4.2.1.10
   3-Dehydroquinate -> 3-Dehydroshikimate + H2O  (cytosol)
   Genes: WP_009450038.1

4. Shikimate dehydrogenase, EC 1.1.1.282
   3-Dehydroshikimate + H+ + NADPH <-> NADP+ + Shikimate  (cytosol)
   Genes: WP_009449346.1 or WP_009450985.1

5. Shikimate kinase, EC 2.7.1.71
   ATP + Shikimate -> ADP + H+ + Shikimate 5-phosphate  (cytosol)
   Genes: WP_009450791.1

6. 3-phosphoshikimate 1-carboxyvinyltransferase, EC 2.5.1.19
   Phosphoenolpyruvate + Shikimate 5-phosphate <-> 5-O-(1-Carboxyvinyl)-3-phosphoshikimate + Phosphate  (cytosol)
   Genes: WP_040671542.1

7. Chorismate synthase, EC 4.2.3.5
   5-O-(1-Carboxyvinyl)-3-phosphoshikimate -> Chorismate + Phosphate  (cytosol)
   Genes: WP_009451372.1

8. Anthranilate synthase, EC 4.1.3.27
   Chorismate + L-Glutamine -> Anthranilate + L-Glutamate + H+ + Pyruvate  (cytosol)
   Genes: WP_009449832.1 or (WP_009449832.1 and WP_009756548.1)

9. Anthranilate phosphoribosyltransferase, EC 2.4.2.18
   Anthranilate + 5-Phospho-alpha-D-ribose 1-diphosphate -> Diphosphate + N-(5-Phospho-D-ribosyl)anthranilate  (cytosol)
   Genes: WP_009449832.1 or WP_009452488.1 or WP_009756548.1

10. Phosphoribosylanthranilate isomerase (irreversible), EC 5.3.1.24
   N-(5-Phospho-D-ribosyl)anthranilate -> 1-(2-Carboxyphenylamino)-1-deoxy-D-ribulose 5-phosphate  (cytosol)
   Genes: WP_009450938.1

11. Indole-3-glycerol-phosphate synthase, EC 4.1.1.48
   1-(2-Carboxyphenylamino)-1-deoxy-D-ribulose 5-phosphate + H+ -> C'-(3-Indolyl)-glycerol 3-phosphate + CO2 + H2O  (cytosol)
   Genes: WP_009452489.1

12. Tryptophan synthase (indoleglycerol phosphate), EC 4.2.1.20
   C'-(3-Indolyl)-glycerol 3-phosphate + L-Serine -> Glyceraldehyde 3-phosphate + H2O + L-Tryptophan  (cytosol)
   Genes: WP_009450939.1 and WP_009450940.1

13. Tryptophan synthase (indoleglycerol phosphate), EC 4.2.1.20
   C'-(3-Indolyl)-glycerol 3-phosphate -> Glyceraldehyde 3-phosphate + Indole  (cytosol)
   Genes: WP_009450940.1

14. Tryptophan synthase (indole), EC 4.2.1.20
   Indole + L-Serine -> H2O + L-Tryptophan  (cytosol)
   Genes: WP_009450939.1

15. Phenylalanine transaminase, EC 2.6.1.9
   2-Oxoglutarate + L-Phenylalanine <-> L-Glutamate + Phenylpyruvate  (cytosol)
   Genes: WP_009449288.1 or WP_009449466.1 or WP_009449718.1 or WP_009449770.1 or WP_009451800.1 or WP_009452145.1 or WP_009452331.1 or WP_009452413.1 or WP_009452677.1 or WP_009452884.1 or WP_009756579.1

16. Tyrosine transaminase, EC 2.6.1.1, 2.6.1.5, 2.6.1.57
   2-Oxoglutarate + L-Tyrosine <-> 3-(4-Hydroxyphenyl)pyruvate + L-Glutamate  (cytosol)
   Genes: WP_009449466.1 or WP_009449718.1 or WP_009451800.1 or WP_009452331.1 or WP_009452413.1 or WP_009452677.1 or WP_009452884.1

17. Chorismate mutase, EC 5.4.99.5
   Chorismate -> Prephenate  (cytosol)
   Genes: WP_009451002.1

18. Prephenate dehydrogenase, EC 1.3.1.12
   NAD+ + Prephenate -> 3-(4-Hydroxyphenyl)pyruvate + CO2 + NADH  (cytosol)
   Genes: WP_009451002.1 or WP_009452414.1 or WP_040671542.1

19. Prephenate dehydratase, EC 4.2.1.91
   H+ + Prephenate -> CO2 + H2O + Phenylpyruvate  (cytosol)
   Genes: WP_040671495.1

Subsystem: Tyrosine, Tryptophan, and Phenylalanine Metabolism